DTDP-L-rhamnose biosynthesis in Dysgonomonas hofstadii

Class: Carbohydrate biosynthesis. Proteins placed by automatic annotation (unreviewed entries).

Member: dTDP-4-dehydrorhamnose 3,5-epimerase (EC 5.1.3.13). Genes: GGR21_001567 (A0A840CT06)
  dTDP-4-dehydro-6-deoxy-alpha-D-glucose = dTDP-4-dehydro-beta-L-rhamnose [RHEA:16969]
Member: dTDP-4-dehydrorhamnose reductase (EC 1.1.1.133). Genes: GGR21_003432 (A0A840CXL7)
  dTDP-beta-L-rhamnose + NADP(+) = dTDP-4-dehydro-beta-L-rhamnose + NADPH + H(+) [RHEA:21796]
